Pathway: Purine metabolism - Photinus pyralis (common eastern firefly)
KEGG pathway ppyr00230
Organism: Photinus pyralis (common eastern firefly) (Eukaryotes > Animals > Insects > Coleoptera)
Projected from a reference pathway through KEGG orthologs, so not all of it need apply to this organism.
Class: Metabolism > Nucleotide metabolism

[De novo purine biosynthesis, PRPP + glutamine => IMP (module M00048, complete in this genome)]
Step 1: 5-Phospho-alpha-D-ribose 1-diphosphate + L-Glutamine => 5-Phosphoribosylamine. 5-Phosphoribosylamine + Diphosphate + L-Glutamate <=> L-Glutamine + 5-Phospho-alpha-D-ribose 1-diphosphate + H2O (R01072, EC 2.4.2.14). Catalysed by amidophosphoribosyltransferase: 116161780, 116175171.
Step 2: 5-Phosphoribosylamine => 5'-Phosphoribosylglycinamide. ATP + 5-Phosphoribosylamine + Glycine <=> ADP + Orthophosphate + 5'-Phosphoribosylglycinamide (R04144, EC 6.3.4.13). Catalysed by phosphoribosylamine--glycine ligase / phosphoribosylglycinamide formyltransferase / phosphoribosylformylglycinamidine cyclo-ligase: Gart (116179354).
Step 3: 5'-Phosphoribosylglycinamide => 5'-Phosphoribosyl-N-formylglycinamide. 10-Formyltetrahydrofolate + 5'-Phosphoribosylglycinamide <=> Tetrahydrofolate + 5'-Phosphoribosyl-N-formylglycinamide (R04325, EC 2.1.2.2). Catalysed by phosphoribosylamine--glycine ligase / phosphoribosylglycinamide formyltransferase / phosphoribosylformylglycinamidine cyclo-ligase: Gart.
Step 4: 5'-Phosphoribosyl-N-formylglycinamide => 2-(Formamido)-N1-(5'-phosphoribosyl)acetamidine. ATP + 5'-Phosphoribosyl-N-formylglycinamide + L-Glutamine + H2O <=> ADP + Orthophosphate + 2-(Formamido)-N1-(5'-phosphoribosyl)acetamidine + L-Glutamate (R04463, EC 6.3.5.3). Catalysed by phosphoribosylformylglycinamidine synthase: 116174411.
Step 5: 2-(Formamido)-N1-(5'-phosphoribosyl)acetamidine => Aminoimidazole ribotide. ATP + 2-(Formamido)-N1-(5'-phosphoribosyl)acetamidine <=> ADP + Orthophosphate + Aminoimidazole ribotide (R04208, EC 6.3.3.1). Catalysed by phosphoribosylamine--glycine ligase / phosphoribosylglycinamide formyltransferase / phosphoribosylformylglycinamidine cyclo-ligase: Gart.
Step 6: Aminoimidazole ribotide => 5-Carboxyamino-1-(5-phospho-D-ribosyl)imidazole. Reaction R07404. No gene is listed for this step.
Step 7: 5-Carboxyamino-1-(5-phospho-D-ribosyl)imidazole <=> 1-(5-Phospho-D-ribosyl)-5-amino-4-imidazolecarboxylate. Reaction R07405. No gene is listed for this step.
Alternative to steps 6-7: Aminoimidazole ribotide <=> 1-(5-Phospho-D-ribosyl)-5-amino-4-imidazolecarboxylate. 1-(5-Phospho-D-ribosyl)-5-amino-4-imidazolecarboxylate <=> Aminoimidazole ribotide + CO2 (R04209, EC 4.1.1.21). Catalysed by phosphoribosylaminoimidazole carboxylase / phosphoribosylaminoimidazole-succinocarboxamide synthase: Paics (116175172).
Step 8: 1-(5-Phospho-D-ribosyl)-5-amino-4-imidazolecarboxylate <=> 1-(5'-Phosphoribosyl)-5-amino-4-(N-succinocarboxamide)-imidazole. ATP + 1-(5-Phospho-D-ribosyl)-5-amino-4-imidazolecarboxylate + L-Aspartate <=> ADP + Orthophosphate + 1-(5'-Phosphoribosyl)-5-amino-4-(N-succinocarboxamide)-imidazole (R04591, EC 6.3.2.6). Catalysed by phosphoribosylaminoimidazole carboxylase / phosphoribosylaminoimidazole-succinocarboxamide synthase: Paics.
Step 9: 1-(5'-Phosphoribosyl)-5-amino-4-(N-succinocarboxamide)-imidazole <=> 1-(5'-Phosphoribosyl)-5-amino-4-imidazolecarboxamide. 1-(5'-Phosphoribosyl)-5-amino-4-(N-succinocarboxamide)-imidazole <=> Fumarate + 1-(5'-Phosphoribosyl)-5-amino-4-imidazolecarboxamide (R04559, EC 4.3.2.2). Catalysed by adenylosuccinate lyase: 116177920, 116179103.
Step 10: 1-(5'-Phosphoribosyl)-5-amino-4-imidazolecarboxamide => 1-(5'-Phosphoribosyl)-5-formamido-4-imidazolecarboxamide. 10-Formyltetrahydrofolate + 1-(5'-Phosphoribosyl)-5-amino-4-imidazolecarboxamide <=> Tetrahydrofolate + 1-(5'-Phosphoribosyl)-5-formamido-4-imidazolecarboxamide (R04560, EC 2.1.2.3). Catalysed by phosphoribosylaminoimidazolecarboxamide formyltransferase / IMP cyclohydrolase: 116166597.
Step 11: 1-(5'-Phosphoribosyl)-5-formamido-4-imidazolecarboxamide <=> IMP. IMP + H2O <=> 1-(5'-Phosphoribosyl)-5-formamido-4-imidazolecarboxamide (R01127, EC 3.5.4.10). Catalysed by phosphoribosylaminoimidazolecarboxamide formyltransferase / IMP cyclohydrolase: 116166597.

[Adenine ribonucleotide degradation, AMP => Urate (module M00958, complete in this genome)]
Step 1: AMP => IMP. AMP + H2O <=> IMP + Ammonia (R00181, EC 3.5.4.6). Catalysed by AMP deaminase: 116158882.
Step 2: IMP => Inosine. IMP + H2O <=> Inosine + Orthophosphate (R01126, EC 3.1.3.5). Catalysed by 5'-nucleotidase: 116158805, Nt5b (116163292); 5'-nucleotidase: 116178811.
Step 3: From the substrate of step 1: AMP => Adenosine. AMP + H2O <=> Adenosine + Orthophosphate (R00183, EC 3.1.3.5). Catalysed by 5'-nucleotidase: 116158805, Nt5b; 5'-nucleotidase: 116178811.
Step 4: Adenosine => Inosine. Adenosine + H2O <=> Inosine + Ammonia (R01560, EC 3.5.4.4). Catalysed by adenosine deaminase CECR1: 116182019.
Step 5: Inosine <=> Hypoxanthine. Inosine + Orthophosphate <=> Hypoxanthine + alpha-D-Ribose 1-phosphate (R01863, EC 2.4.2.1). Catalysed by purine-nucleoside phosphorylase: 116173017.
Step 6: Hypoxanthine => Xanthine. Hypoxanthine + NAD+ + H2O <=> Xanthine + NADH + H+ (R01768, EC 1.17.1.4). Catalysed by xanthine dehydrogenase/oxidase: 116165573, 116176375, 116176415, 116176470, 116176584, ry (116177444). Alternatively: Hypoxanthine + Oxygen + H2O <=> Xanthine + Hydrogen peroxide (R01769, EC 1.17.3.2). Catalysed by xanthine dehydrogenase/oxidase: 116165573, 116176375, 116176415, 116176470, 116176584, ry.
Step 7: Xanthine => Urate. Xanthine + NAD+ + H2O <=> Urate + NADH + H+ (R02103, EC 1.17.1.4). Catalysed by xanthine dehydrogenase/oxidase: 116165573, 116176375, 116176415, 116176470, 116176584, ry. Alternatively: Xanthine + H2O + Oxygen <=> Urate + Hydrogen peroxide (R02107, EC 1.17.3.2). Catalysed by xanthine dehydrogenase/oxidase: 116165573, 116176375, 116176415, 116176470, 116176584, ry.

[Adenine ribonucleotide biosynthesis, IMP => ADP,ATP (module M00049, complete in this genome)]
Step 1: IMP => N6-(1,2-Dicarboxyethyl)-AMP. GTP + IMP + L-Aspartate <=> GDP + Orthophosphate + N6-(1,2-Dicarboxyethyl)-AMP (R01135, EC 6.3.4.4). Catalysed by adenylosuccinate synthase: 116163489, 116178105.
Step 2: N6-(1,2-Dicarboxyethyl)-AMP => AMP. N6-(1,2-Dicarboxyethyl)-AMP <=> Fumarate + AMP (R01083, EC 4.3.2.2). Catalysed by adenylosuccinate lyase: 116177920, 116179103.
Step 3: AMP <=> ADP. ATP + AMP <=> 2 ADP (R00127, EC 2.7.4.3). Catalysed by adenylate kinase: 116158803; adenylate kinase: Ak6 (116163571); adenylate/nucleoside-diphosphate kinase: 116181741. Alternatively: Nucleoside triphosphate + AMP <=> NDP + ADP (R00333, EC 2.7.4.10). Catalysed by nucleoside-triphosphate--adenylate kinase: 116162176.
Step 4: ADP <=> ATP. ATP + NDP <=> ADP + Nucleoside triphosphate (R00331, EC 2.7.4.6). Catalysed by nucleoside-diphosphate kinase: 116159667, 116173253, 116173254, 116173308, 116178896, 116181703; adenylate/nucleoside-diphosphate kinase: 116181741.

[Guanine ribonucleotide biosynthesis, IMP => GDP,GTP (module M00050, complete in this genome)]
Step 1: IMP => Xanthosine 5'-phosphate. IMP + NAD+ + H2O <=> Xanthosine 5'-phosphate + NADH + H+ (R01130, EC 1.1.1.205). Catalysed by IMP dehydrogenase: ras (116165861).
Step 2: Xanthosine 5'-phosphate => GMP. ATP + Xanthosine 5'-phosphate + Ammonia <=> AMP + Diphosphate + GMP (R01230, EC 6.3.5.2). Catalysed by GMP synthase (glutamine-hydrolysing): bur (116177771). Alternatively: ATP + Xanthosine 5'-phosphate + L-Glutamine + H2O <=> AMP + Diphosphate + GMP + L-Glutamate (R01231, EC 6.3.5.2). Catalysed by GMP synthase (glutamine-hydrolysing): bur.
Step 3: GMP <=> GDP. ATP + GMP <=> ADP + GDP (R00332, EC 2.7.4.8). Catalysed by guanylate kinase: 116173966.
Step 4: GDP <=> GTP. ATP + GDP <=> ADP + GTP (R00330, EC 2.7.4.6). Catalysed by nucleoside-diphosphate kinase: 116159667, 116173253, 116173254, 116173308, 116178896, 116181703; adenylate/nucleoside-diphosphate kinase: 116181741.

[Deoxyribonucleotide biosynthesis, ADP/GDP/CDP/UDP => dATP/dGTP/dCTP/dUTP (module M00053, complete in this genome)]
Step 1: ADP => dADP. dADP + Thioredoxin disulfide + H2O <=> Thioredoxin + ADP (R02017, EC 1.17.4.1). Catalysed by ribonucleoside-diphosphate reductase subunit M1: RnrL (116169634); ribonucleoside-diphosphate reductase subunit M2: RnrS (116172349).
Step 2: dADP <=> dATP. ATP + dADP <=> ADP + dATP (R01137, EC 2.7.4.6). Catalysed by nucleoside-diphosphate kinase: 116159667, 116173253, 116173254, 116173308, 116178896, 116181703; adenylate/nucleoside-diphosphate kinase: 116181741.
Step 3: New starting compound: GDP => dGDP. dGDP + Thioredoxin disulfide + H2O <=> GDP + Thioredoxin (R02019, EC 1.17.4.1). Catalysed by ribonucleoside-diphosphate reductase subunit M1: RnrL; ribonucleoside-diphosphate reductase subunit M2: RnrS.
Step 4: dGDP <=> dGTP. ATP + dGDP <=> ADP + dGTP (R01857, EC 2.7.4.6). Catalysed by nucleoside-diphosphate kinase: 116159667, 116173253, 116173254, 116173308, 116178896, 116181703; adenylate/nucleoside-diphosphate kinase: 116181741.
Step 5: New starting compound: CDP => dCDP. dCDP + Thioredoxin disulfide + H2O <=> Thioredoxin + CDP (R02024, EC 1.17.4.1). Catalysed by ribonucleoside-diphosphate reductase subunit M1: RnrL; ribonucleoside-diphosphate reductase subunit M2: RnrS.
Step 6: dCDP => dCTP. ATP + dCDP <=> ADP + dCTP (R02326, EC 2.7.4.6). Catalysed by nucleoside-diphosphate kinase: 116159667, 116173253, 116173254, 116173308, 116178896, 116181703; adenylate/nucleoside-diphosphate kinase: 116181741.
Step 7: New starting compound: UDP => dUDP. dUDP + Thioredoxin disulfide + H2O <=> Thioredoxin + UDP (R02018, EC 1.17.4.1). Catalysed by ribonucleoside-diphosphate reductase subunit M1: RnrL; ribonucleoside-diphosphate reductase subunit M2: RnrS.
Step 8: dUDP => dUTP. ATP + dUDP <=> ADP + dUTP (R02331, EC 2.7.4.6). Catalysed by nucleoside-diphosphate kinase: 116159667, 116173253, 116173254, 116173308, 116178896, 116181703; adenylate/nucleoside-diphosphate kinase: 116181741.

[Purine degradation, xanthine => urea (module M00546, partly present)]
Step 1: Xanthine => Urate. Reaction R02103 (116165573, 116176375, 116176415, 116176470, 116176584, ry), as in step 7 of module M00958. Alternatively: Reaction R02107 (116165573, 116176375, 116176415, 116176470, 116176584, ry), as in step 7 of module M00958.
Step 2: Urate => 5-Hydroxyisourate. Urate + Oxygen + H2O <=> 5-Hydroxyisourate + Hydrogen peroxide (R02106, EC 1.7.3.3). Catalysed by urate oxidase: 116171766.
Step 3: 5-Hydroxyisourate => 5-Hydroxy-2-oxo-4-ureido-2,5-dihydro-1H-imidazole-5-carboxylate. Reaction R06601. No gene is listed for this step.
Step 4: 5-Hydroxy-2-oxo-4-ureido-2,5-dihydro-1H-imidazole-5-carboxylate => (S)-Allantoin. 5-Hydroxy-2-oxo-4-ureido-2,5-dihydro-1H-imidazole-5-carboxylate <=> (S)-Allantoin + CO2 (R06604, EC 4.1.1.97). Catalysed by 2-oxo-4-hydroxy-4-carboxy-5-ureidoimidazoline decarboxylase: 116168736.
Step 5: (S)-Allantoin <=> Allantoate. Reaction R02425. No gene is listed for this step.
Step 6: Allantoate <=> Urea. Allantoate + H2O <=> (S)-Ureidoglycolate + Urea (R02422, EC 3.5.3.4). Catalysed by allantoicase: 116176866.

[Guanine ribonucleotide degradation, GMP => Urate (module M00959, partly present)]
Step 1: GMP => Guanosine. GMP + H2O <=> Guanosine + Orthophosphate (R01227, EC 3.1.3.5). Catalysed by 5'-nucleotidase: 116158805, Nt5b; 5'-nucleotidase: 116178811.
Step 2: Guanosine <=> Guanine. Guanosine + Orthophosphate <=> Guanine + alpha-D-Ribose 1-phosphate (R02147, EC 2.4.2.1). Catalysed by purine-nucleoside phosphorylase: 116173017.
Step 3: Guanine => Xanthine. Reaction R01676. No gene is listed for this step.
Step 4: Xanthine => Urate. Reaction R02103 (116165573, 116176375, 116176415, 116176470, 116176584, ry), as in step 7 of module M00958. Alternatively: Reaction R02107 (116165573, 116176375, 116176415, 116176470, 116176584, ry), as in step 7 of module M00958.

[Further reactions]
D-Ribose 5-phosphate => 5-Phospho-alpha-D-ribose 1-diphosphate. ATP + D-Ribose 5-phosphate <=> AMP + 5-Phospho-alpha-D-ribose 1-diphosphate (R01049, EC 2.7.6.1). Catalysed by ribose-phosphate pyrophosphokinase: Prps (116173272).
1-(5'-Phosphoribosyl)-5-amino-4-imidazolecarboxamide <=> 5-Amino-4-imidazolecarboxyamide. 1-(5'-Phosphoribosyl)-5-amino-4-imidazolecarboxamide + Diphosphate <=> 5-Amino-4-imidazolecarboxyamide + 5-Phospho-alpha-D-ribose 1-diphosphate (R04378, EC 2.4.2.7). Catalysed by adenine phosphoribosyltransferase: 116159073.
Adenine <=> Deoxyadenosine. Deoxyadenosine + Orthophosphate <=> Adenine + 2-Deoxy-D-ribose 1-phosphate (R02557, EC 2.4.2.1). Catalysed by purine-nucleoside phosphorylase: 116173017.
Deoxyadenosine => dAMP. ATP + Deoxyadenosine <=> ADP + dAMP (R02089, EC 2.7.1.145). Catalysed by deoxynucleoside kinase: 116171896, 116172019, 116178371, 116181669, 116182896.
dAMP <=> dADP. ATP + dAMP <=> ADP + dADP (R01547, EC 2.7.4.3). Catalysed by adenylate kinase: 116158803; adenylate kinase: Ak6; adenylate/nucleoside-diphosphate kinase: 116181741.
dAMP <=> Deoxyadenosine. dAMP + H2O <=> Deoxyadenosine + Orthophosphate (R02088, EC 3.1.3.5, 3.1.3.89). Catalysed by 5'-nucleotidase: 116158805, Nt5b; 5'-deoxynucleotidase: 116163582; 5'-nucleotidase: 116178811.
Deoxyadenosine => Deoxyinosine. Deoxyadenosine + H2O <=> Deoxyinosine + Ammonia (R02556, EC 3.5.4.4). Catalysed by adenosine deaminase CECR1: 116182019.
Deoxyinosine <=> Hypoxanthine. Deoxyinosine + Orthophosphate <=> Hypoxanthine + 2-Deoxy-D-ribose 1-phosphate (R02748, EC 2.4.2.1). Catalysed by purine-nucleoside phosphorylase: 116173017.
Adenine => 8-Hydroxyadenine. Adenine + NAD+ + H2O <=> 8-Hydroxyadenine + NADH + H+ (R12987, EC 1.17.1.4). Catalysed by xanthine dehydrogenase/oxidase: 116165573, 116176375, 116176415, 116176470, 116176584, ry.
8-Hydroxyadenine => 2,8-Dihydroxyadenine. 8-Hydroxyadenine + NAD+ + H2O <=> 2,8-Dihydroxyadenine + NADH + H+ (R12988, EC 1.17.1.4). Catalysed by xanthine dehydrogenase/oxidase: 116165573, 116176375, 116176415, 116176470, 116176584, ry.
8-Hydroxyadenine => 2,8-Dihydroxyadenine. 8-Hydroxyadenine + H2O + Oxygen <=> 2,8-Dihydroxyadenine + Hydrogen peroxide (R12990, EC 1.17.3.2). Catalysed by xanthine dehydrogenase/oxidase: 116165573, 116176375, 116176415, 116176470, 116176584, ry.
Adenine => 8-Hydroxyadenine. Adenine + H2O + Oxygen <=> 8-Hydroxyadenine + Hydrogen peroxide (R12989, EC 1.17.3.2). Catalysed by xanthine dehydrogenase/oxidase: 116165573, 116176375, 116176415, 116176470, 116176584, ry.
AMP <=> Adenine. AMP + Diphosphate <=> Adenine + 5-Phospho-alpha-D-ribose 1-diphosphate (R00190, EC 2.4.2.7). Catalysed by adenine phosphoribosyltransferase: 116159073.
Adenosine <=> AMP. ATP + Adenosine <=> ADP + AMP (R00185, EC 2.7.1.20). Catalysed by adenosine kinase: Adk2 (116178642).
Adenosine <=> Adenine. Adenosine + Orthophosphate <=> Adenine + alpha-D-Ribose 1-phosphate (R01561, EC 2.4.2.1). Catalysed by purine-nucleoside phosphorylase: 116173017.
Xanthosine 5'-phosphate => Xanthosine. Xanthosine 5'-phosphate + H2O <=> Xanthosine + Orthophosphate (R02719, EC 3.1.3.5). Catalysed by 5'-nucleotidase: 116158805, Nt5b; 5'-nucleotidase: 116178811.
Xanthosine <=> Xanthine. Xanthosine + Orthophosphate <=> Xanthine + alpha-D-Ribose 1-phosphate (R02297, EC 2.4.2.1). Catalysed by purine-nucleoside phosphorylase: 116173017.
P1,P4-Bis(5'-adenosyl)tetraphosphate => ATP. P1,P4-Bis(5'-adenosyl)tetraphosphate + H2O <=> ATP + AMP (R00184, EC 3.6.1.17). Catalysed by bis(5'-nucleosidyl)-tetraphosphatase: 116158745, 116182759.
ATP => ADP. ATP + H2O <=> ADP + Orthophosphate (R00086, EC 3.6.1.15). Catalysed by nucleoside-triphosphatase: 116168717.
ATP => 3',5'-Cyclic AMP. ATP <=> 3',5'-Cyclic AMP + Diphosphate (R00089, EC 4.6.1.1). Catalysed by adenylate cyclase: 116174671; adenylate cyclase 1: rut (116176544); adenylate cyclase 3: 116170321; adenylate cyclase 8: Adcy8 (116169542); adenylate cyclase 9: Ac13E (116177917); adenylate cyclase 10: 116172131.
3',5'-Cyclic AMP => AMP. 3',5'-Cyclic AMP + H2O <=> AMP (R00191, EC 3.1.4.17, 3.1.4.53). Catalysed by cAMP-specific phosphodiesterase 4: 116176360; dual 3',5'-cyclic-AMP and -GMP phosphodiesterase 11: 116177739; cGMP-dependent 3',5'-cyclic phosphodiesterase: 116170463; high affinity cAMP-specific 3',5'-cyclic phosphodiesterase 7: 116175186; high affinity cAMP-specific and IBMX-insensitive 3',5'-cyclic phosphodiesterase 8: 116159506; cAMP and cAMP-inhibited cGMP 3',5'-cyclic phosphodiesterase 10: 116180294.
GMP => IMP. IMP + Ammonia + NADP+ <=> GMP + NADPH + H+ (R01134, EC 1.7.1.7). Catalysed by GMP reductase: 116182967.
GDP => GMP. GDP + H2O <=> GMP + Orthophosphate (R00328, EC 3.6.1.6). Catalysed by ectonucleoside triphosphate diphosphohydrolase 5/6: 116168815; soluble calcium-activated nucleotidase 1: 116171313, 116178387, 116179673.
dGTP => dGMP. dGTP + H2O <=> dGMP + Diphosphate (R01855, EC 3.6.1.-). Catalysed by XTP/dITP diphosphohydrolase: 116181756.
dGMP <=> Deoxyguanosine. dGMP + H2O <=> Deoxyguanosine + Orthophosphate (R01968, EC 3.1.3.5, 3.1.3.89). Catalysed by 5'-nucleotidase: 116158805, Nt5b; 5'-deoxynucleotidase: 116163582; 5'-nucleotidase: 116178811.
Deoxyguanosine <=> dGMP. ATP + Deoxyguanosine <=> ADP + dGMP (R01967, EC 2.7.1.145). Catalysed by deoxynucleoside kinase: 116171896, 116172019, 116178371, 116181669, 116182896.
dGMP <=> dGDP. ATP + dGMP <=> ADP + dGDP (R02090, EC 2.7.4.8). Catalysed by guanylate kinase: 116173966.
N6-Succino-2-amino-2'-deoxyadenylate => dZMP. N6-Succino-2-amino-2'-deoxyadenylate <=> dZMP + Fumarate (R12851, EC 4.3.2.2). Catalysed by adenylosuccinate lyase: 116177920, 116179103.
dZMP => dZDP. dZMP + ATP <=> dZDP + ADP (R12852, EC 2.7.4.8). Catalysed by guanylate kinase: 116173966.
dZDP => dZTP. dZDP + ATP <=> dZTP + ADP (R12853, EC 2.7.4.6). Catalysed by nucleoside-diphosphate kinase: 116159667, 116173253, 116173254, 116173308, 116178896, 116181703.
Deoxyguanosine <=> Guanine. Deoxyguanosine + Orthophosphate <=> Guanine + 2-Deoxy-D-ribose 1-phosphate (R01969, EC 2.4.2.1). Catalysed by purine-nucleoside phosphorylase: 116173017.
Guanosine 3'-diphosphate 5'-triphosphate <=> Guanosine 3',5'-bis(diphosphate). Guanosine 3'-diphosphate 5'-triphosphate + H2O <=> Guanosine 3',5'-bis(diphosphate) + Orthophosphate (R03409, EC 3.6.1.11). Catalysed by exopolyphosphatase: pn (116173438).
Guanosine 3',5'-bis(diphosphate) <=> GDP. Guanosine 3',5'-bis(diphosphate) + H2O <=> GDP + Diphosphate (R00336, EC 3.1.7.2). Catalysed by guanosine-3',5'-bis(diphosphate) 3'-pyrophosphohydrolase: Mesh1 (116173407).
GTP => 3',5'-Cyclic GMP. GTP <=> 3',5'-Cyclic GMP + Diphosphate (R00434, EC 4.6.1.1, 4.6.1.2). Catalysed by adenylate cyclase: 116174671; guanylate cyclase, other: 116171307, 116177537; adenylate cyclase 1: rut; adenylate cyclase 3: 116170321; adenylate cyclase 8: Adcy8; adenylate cyclase 9: Ac13E; adenylate cyclase 10: 116172131; guanylate cyclase soluble subunit alpha: Gycalpha99B (116167723); guanylate cyclase soluble subunit beta: Gycbeta100B (116168410); guanylate cyclase 2F: 116172090; atrial natriuretic peptide receptor 1: 116165909.
3',5'-Cyclic GMP => GMP. 3',5'-Cyclic GMP + H2O <=> GMP (R01234, EC 3.1.4.17, 3.1.4.35). Catalysed by dual 3',5'-cyclic-AMP and -GMP phosphodiesterase 11: 116177739; retinal rod rhodopsin-sensitive cGMP 3',5'-cyclic phosphodiesterase subunit delta: 116161690; high affinity cGMP-specific 3',5'-cyclic phosphodiesterase 9: 116170608; cGMP-specific 3',5'-cyclic phosphodiesterase, invertebrate: 116175485; cGMP-dependent 3',5'-cyclic phosphodiesterase: 116170463; cAMP and cAMP-inhibited cGMP 3',5'-cyclic phosphodiesterase 10: 116180294.
GTP => P1,P4-Bis(5'-guanosyl) tetraphosphate. P1,P4-Bis(5'-guanosyl) tetraphosphate + H2O <=> GTP + GMP (R01232, EC 3.6.1.17). Catalysed by bis(5'-nucleosidyl)-tetraphosphatase: 116158745, 116182759.
IDP <=> ITP. ATP + IDP <=> ADP + ITP (R00722, EC 2.7.4.6). Catalysed by nucleoside-diphosphate kinase: 116159667, 116173253, 116173254, 116173308, 116178896, 116181703; adenylate/nucleoside-diphosphate kinase: 116181741.
ITP => IMP. ITP + H2O <=> IMP + Diphosphate (R00720, EC 3.6.1.66). Catalysed by XTP/dITP diphosphohydrolase: 116181756.
IDP => IMP. IDP + H2O <=> IMP + Orthophosphate (R00961, EC 3.6.1.6). Catalysed by ectonucleoside triphosphate diphosphohydrolase 5/6: 116168815; soluble calcium-activated nucleotidase 1: 116171313, 116178387, 116179673.
ADP-ribose => D-Ribose 5-phosphate. ADP-ribose + H2O <=> AMP + D-Ribose 5-phosphate (R01054, EC 3.6.1.13). Catalysed by ADP-ribose diphosphatase: 116177846.
alpha-D-Ribose 1-phosphate <=> D-Ribose 5-phosphate (R01057, EC 5.4.2.2, 5.4.2.7). Catalysed by phosphoglucomutase: Pgm1 (116161137); phosphoglucomutase / phosphopentomutase: 116164909.
P1,P4-Bis(5'-xanthosyl) tetraphosphate => XTP. P1,P4-Bis(5'-xanthosyl) tetraphosphate + H2O <=> XTP + Xanthosine 5'-phosphate (R02805, EC 3.6.1.17). Catalysed by bis(5'-nucleosidyl)-tetraphosphatase: 116158745, 116182759.
XTP => Xanthosine 5'-phosphate. XTP + H2O <=> Xanthosine 5'-phosphate + Diphosphate (R02720, EC 3.6.1.66). Catalysed by XTP/dITP diphosphohydrolase: 116181756.
dIDP <=> dITP. ATP + dIDP <=> ADP + dITP (R03530, EC 2.7.4.6). Catalysed by nucleoside-diphosphate kinase: 116159667, 116173253, 116173254, 116173308, 116178896, 116181703; adenylate/nucleoside-diphosphate kinase: 116181741.
dITP => 2'-Deoxyinosine 5'-phosphate. dITP + H2O <=> 2'-Deoxyinosine 5'-phosphate + Diphosphate (R03531, EC 3.6.1.66). Catalysed by XTP/dITP diphosphohydrolase: 116181756.
Sulfate => Adenylyl sulfate. ATP + Sulfate <=> Diphosphate + Adenylyl sulfate (R00529, EC 2.7.7.4). Catalysed by 3'-phosphoadenosine 5'-phosphosulfate synthase: 116180471.
Adenylyl sulfate => 3'-Phosphoadenylyl sulfate. ATP + Adenylyl sulfate <=> ADP + 3'-Phosphoadenylyl sulfate (R00509, EC 2.7.1.25). Catalysed by 3'-phosphoadenosine 5'-phosphosulfate synthase: 116180471.

[Modules complete in this genome]
De novo purine biosynthesis, PRPP + glutamine => IMP (M00048)
Adenine ribonucleotide biosynthesis, IMP => ADP,ATP (M00049)
Guanine ribonucleotide biosynthesis, IMP => GDP,GTP (M00050)
Deoxyribonucleotide biosynthesis, ADP/GDP/CDP/UDP => dATP/dGTP/dCTP/dUTP (M00053)
PRPP biosynthesis, ribose-5P => PRPP (M00005)
Adenine ribonucleotide degradation, AMP => Urate (M00958)
